Menaquinone biosynthesis in Agarivorans albus MKT 106

Class: Quinol/quinone metabolism. Proteins placed by automatic annotation (unreviewed entries).

Sub-pathway: menaquinol from 1,4-dihydroxy-2-naphthoate
Step 1 of 2: 1,4-dihydroxy-2-naphthoate polyprenyltransferase (EC 2.5.1.74). Genes: menA (AALB_2319, R9PLJ4)
  an all-trans-polyprenyl diphosphate + 1,4-dihydroxy-2-naphthoate + H(+) = a 2-demethylmenaquinol + CO2 + diphosphate [RHEA:26478]
Step 2 of 2: demethylmenaquinone methyltransferase (EC 2.1.1.163); 2-methoxy-6-polyprenyl-1,4-benzoquinol methylase (EC 2.1.1.201). Genes: ubiE (AALB_0340, R9PFW1)
  a 2-demethylmenaquinol + S-adenosyl-L-methionine = a menaquinol + S-adenosyl-L-homocysteine + H(+) [RHEA:42640]
  a 2-methoxy-6-(all-trans-polyprenyl)benzene-1,4-diol + S-adenosyl-L-methionine = a 5-methoxy-2-methyl-3-(all-trans-polyprenyl)benzene-1,4-diol + S-adenosyl-L-homocysteine + H(+) [RHEA:28286]

Not placed at a step:
Member: isochorismate synthase (EC 5.4.4.2). Genes: menF (AALB_2320, R9PLN7)
  chorismate = isochorismate [RHEA:18985]
Member: 2-succinyl-5-enolpyruvyl-6-hydroxy-3-cyclohexene-1-carboxylic-acid synthase (EC 2.2.1.9). Genes: menD (AALB_2321, R9PTD7)
  isochorismate + 2-oxoglutarate + H(+) = 5-enolpyruvoyl-6-hydroxy-2-succinyl-cyclohex-3-ene-1-carboxylate + CO2 [RHEA:25593]
Member: 2-succinyl-6-hydroxy-2,4-cyclohexadiene-1-carboxylate synthase (EC 4.2.99.20). Genes: menH (AALB_2322, R9PLK3)
  5-enolpyruvoyl-6-hydroxy-2-succinyl-cyclohex-3-ene-1-carboxylate = (1R,6R)-6-hydroxy-2-succinyl-cyclohexa-2,4-diene-1-carboxylate + pyruvate [RHEA:25597]
Member: 1,4-dihydroxy-2-naphthoyl-CoA synthase (EC 4.1.3.36). Genes: menB (AALB_2323, R9PLU1)
  2-succinylbenzoyl-CoA + H(+) = 1,4-dihydroxy-2-naphthoyl-CoA + H2O [RHEA:26562]
